Cell cycle > mitosis and meiosis > meiotic recombination > meiotic crossover > class I interference-sensitive crossover pathway > MSH4-MSH5 Holliday junction stabilizing heterodimer
Cyanidioschyzon merolae, MapMan bin assignment (Mercator4 X4, Ensembl Plants 39)

Identifier: 13.3.6.5.1.2
Parent bin: Cell cycle > mitosis and meiosis > meiotic recombination > meiotic crossover > class I interference-sensitive crossover pathway
Child terms with annotated genes: Cell cycle > mitosis and meiosis > meiotic recombination > meiotic crossover > class I interference-sensitive crossover pathway > MSH4-MSH5 Holliday junction stabilizing heterodimer > MSH5 component (2)

Cell cycle > mitosis and meiosis > meiotic recombination > meiotic crossover > class I interference-sensitive crossover pathway > MSH4-MSH5 Holliday junction stabilizing heterodimer > MSH5 component (2):
- CMN185C
- CYME_CMN192C (mutS family DNA mismatch repair protein MSH5)
